# Glycerolipid metabolism - Xanthomonas sontii
KEGG pathway xso00561
Organism: Xanthomonas sontii (Prokaryotes > Bacteria > other Gammaproteobacteria > Xanthomonas)
Genes are placed on KEGG's reference pathway by orthology. The organism may not use every step.
Only part of this genome's gene assignments is listed here.
Class: Metabolism > Lipid metabolism

[Reactions]
* sn-Glycerol 3-phosphate => 1-Acyl-sn-glycerol 3-phosphate. sn-Glycerol 3-phosphate + Acyl-CoA <=> 1-Acyl-sn-glycerol 3-phosphate + CoA (R00851, EC 2.3.1.15). Catalysed by glycerol-3-phosphate O-acyltransferase: plsB (RAB70_02910).
* Glycerol => sn-Glycerol 3-phosphate. ATP + Glycerol <=> ADP + sn-Glycerol 3-phosphate (R00847, EC 2.7.1.30). Catalysed by glycerol kinase: glpK (RAB70_06160).
